# WALNUT_00013629 targets (part 1 of 2)

Organism: Juglans regia
Source: PlantRegMap
Method: promoter scan with the factor's binding motif, no further support

Genes with the motif in their promoter (2044):
WALNUT_00006519, WALNUT_00007009, WALNUT_00016700, WALNUT_00015674, WALNUT_00011107, WALNUT_00011145, WALNUT_00003293, WALNUT_00027313, WALNUT_00009555, WALNUT_00028184, WALNUT_00018871, WALNUT_00017538, WALNUT_00019168, WALNUT_00002173, WALNUT_00013684, WALNUT_00020529, WALNUT_00000746, WALNUT_00022861, WALNUT_00022696, WALNUT_00014784, WALNUT_00024179, WALNUT_00001720, WALNUT_00000966, WALNUT_00002550, WALNUT_00008462,
WALNUT_00014944, WALNUT_00007225, WALNUT_00022030, WALNUT_00012215, WALNUT_00004600, WALNUT_00019826, WALNUT_00008466, WALNUT_00000311, WALNUT_00006518, WALNUT_00011116, WALNUT_00019678, WALNUT_00013055, WALNUT_00004088, WALNUT_00010882, WALNUT_00012855, WALNUT_00024031, WALNUT_00002537, WALNUT_00029395, WALNUT_00006855, WALNUT_00010131, WALNUT_00014742, WALNUT_00000421, WALNUT_00011012, WALNUT_00010103, WALNUT_00000171,
WALNUT_00018841, WALNUT_00022569, WALNUT_00028633, WALNUT_00013573, WALNUT_00021400, WALNUT_00023428, WALNUT_00004979, WALNUT_00007597, WALNUT_00014012, WALNUT_00020001, WALNUT_00011404, WALNUT_00004359, WALNUT_00017854, WALNUT_00014340, WALNUT_00015821, WALNUT_00010502, WALNUT_00011151, WALNUT_00020247, WALNUT_00018165, WALNUT_00025236, WALNUT_00013262, WALNUT_00011143, WALNUT_00028377, WALNUT_00027184, WALNUT_00011510,
WALNUT_00026792, WALNUT_00009501, WALNUT_00002184, WALNUT_00004832, WALNUT_00022595, WALNUT_00025387, WALNUT_00018189, WALNUT_00018166, WALNUT_00027124, WALNUT_00012281, WALNUT_00031539, WALNUT_00021948, WALNUT_00001513, WALNUT_00027030, WALNUT_00020303, WALNUT_00017049, WALNUT_00001748, WALNUT_00010315, WALNUT_00000088, WALNUT_00009952, WALNUT_00002620, WALNUT_00011411, WALNUT_00017773, WALNUT_00008082, WALNUT_00022824,
WALNUT_00008021, WALNUT_00029710, WALNUT_00016815, WALNUT_00007125, WALNUT_00031795, WALNUT_00010271, WALNUT_00015244, WALNUT_00000397, WALNUT_00004428, WALNUT_00008666, WALNUT_00006450, WALNUT_00010341, WALNUT_00020269, WALNUT_00003771, WALNUT_00030947, WALNUT_00013355, WALNUT_00005072, WALNUT_00019049, WALNUT_00008693, WALNUT_00026044, WALNUT_00006301, WALNUT_00002363, WALNUT_00007892, WALNUT_00016948, WALNUT_00023578,
WALNUT_00005540, WALNUT_00020950, WALNUT_00018998, WALNUT_00032069, WALNUT_00014513, WALNUT_00010985, WALNUT_00019059, WALNUT_00005443, WALNUT_00027301, WALNUT_00021059, WALNUT_00016361, WALNUT_00022261, WALNUT_00007904, WALNUT_00004234, WALNUT_00021855, WALNUT_00028918, WALNUT_00021949, WALNUT_00017519, WALNUT_00004644, WALNUT_00004438, WALNUT_00004334, WALNUT_00017776, WALNUT_00030774, WALNUT_00004958, WALNUT_00028552,
WALNUT_00032237, WALNUT_00026001, WALNUT_00000167, WALNUT_00011967, WALNUT_00001487, WALNUT_00023649, WALNUT_00025734, WALNUT_00006343, WALNUT_00005481, WALNUT_00014541, WALNUT_00004484, WALNUT_00020270, WALNUT_00029951, WALNUT_00001376, WALNUT_00016618, WALNUT_00020152, WALNUT_00017999, WALNUT_00023068, WALNUT_00030138, WALNUT_00023440, WALNUT_00004829, WALNUT_00007907, WALNUT_00006670, WALNUT_00024870, WALNUT_00000196,
WALNUT_00009956, WALNUT_00009762, WALNUT_00007153, WALNUT_00021428, WALNUT_00029473, WALNUT_00024001, WALNUT_00015380, WALNUT_00002639, WALNUT_00015779, WALNUT_00024975, WALNUT_00016781, WALNUT_00002915, WALNUT_00029003, WALNUT_00006861, WALNUT_00011059, WALNUT_00029078, WALNUT_00021725, WALNUT_00004052, WALNUT_00004597, WALNUT_00013952, WALNUT_00016514, WALNUT_00015616, WALNUT_00017105, WALNUT_00011571, WALNUT_00012020,
WALNUT_00027285, WALNUT_00011276, WALNUT_00012975, WALNUT_00010166, WALNUT_00009382, WALNUT_00004790, WALNUT_00016419, WALNUT_00006399, WALNUT_00008908, WALNUT_00006337, WALNUT_00012698, WALNUT_00025240, WALNUT_00026722, WALNUT_00017913, WALNUT_00028333, WALNUT_00020836, WALNUT_00032121, WALNUT_00017692, WALNUT_00019454, WALNUT_00004512, WALNUT_00007405, WALNUT_00008509, WALNUT_00025662, WALNUT_00021493, WALNUT_00023967,
WALNUT_00019841, WALNUT_00001900, WALNUT_00000964, WALNUT_00013938, WALNUT_00020497, WALNUT_00011887, WALNUT_00021131, WALNUT_00017293, WALNUT_00024740, WALNUT_00021138, WALNUT_00019067, WALNUT_00012958, WALNUT_00013523, WALNUT_00025720, WALNUT_00008872, WALNUT_00015084, WALNUT_00026430, WALNUT_00019236, WALNUT_00022386, WALNUT_00011539, WALNUT_00026695, WALNUT_00000401, WALNUT_00000145, WALNUT_00005324, WALNUT_00011843,
WALNUT_00022765, WALNUT_00032114, WALNUT_00020863, WALNUT_00019985, WALNUT_00015570, WALNUT_00000194, WALNUT_00014851, WALNUT_00022647, WALNUT_00020974, WALNUT_00024980, WALNUT_00026595, WALNUT_00001418, WALNUT_00024764, WALNUT_00000148, WALNUT_00029503, WALNUT_00016758, WALNUT_00016039, WALNUT_00002047, WALNUT_00020162, WALNUT_00000360, WALNUT_00030558, WALNUT_00018404, WALNUT_00017948, WALNUT_00021636, WALNUT_00007194,
WALNUT_00017877, WALNUT_00009547, WALNUT_00013103, WALNUT_00017300, WALNUT_00014604, WALNUT_00021433, WALNUT_00005094, WALNUT_00006655, WALNUT_00002989, WALNUT_00011449, WALNUT_00002416, WALNUT_00009079, WALNUT_00023911, WALNUT_00013319, WALNUT_00030491, WALNUT_00028017, WALNUT_00002187, WALNUT_00007888, WALNUT_00017633, WALNUT_00019085, WALNUT_00025203, WALNUT_00016283, WALNUT_00002015, WALNUT_00026237, WALNUT_00030059,
WALNUT_00006956, WALNUT_00023909, WALNUT_00015534, WALNUT_00020254, WALNUT_00028510, WALNUT_00010799, WALNUT_00021091, WALNUT_00029384, WALNUT_00015198, WALNUT_00027902, WALNUT_00031947, WALNUT_00005044, WALNUT_00005189, WALNUT_00010622, WALNUT_00011458, WALNUT_00023517, WALNUT_00025987, WALNUT_00004876, WALNUT_00018624, WALNUT_00005365, WALNUT_00008469, WALNUT_00025855, WALNUT_00008496, WALNUT_00026911, WALNUT_00023096,
WALNUT_00002700, WALNUT_00013978, WALNUT_00012820, WALNUT_00008980, WALNUT_00003527, WALNUT_00020577, WALNUT_00020414, WALNUT_00028477, WALNUT_00005187, WALNUT_00031243, WALNUT_00022103, WALNUT_00005450, WALNUT_00025204, WALNUT_00027303, WALNUT_00027807, WALNUT_00030046, WALNUT_00012944, WALNUT_00004029, WALNUT_00012576, WALNUT_00017816, WALNUT_00004620, WALNUT_00011920, WALNUT_00025040, WALNUT_00024784, WALNUT_00022143,
WALNUT_00031765, WALNUT_00030916, WALNUT_00028436, WALNUT_00004049, WALNUT_00016685, WALNUT_00000820, WALNUT_00004571, WALNUT_00010945, WALNUT_00028182, WALNUT_00030454, WALNUT_00001159, WALNUT_00019453, WALNUT_00012206, WALNUT_00012574, WALNUT_00015635, WALNUT_00005966, WALNUT_00011357, WALNUT_00014430, WALNUT_00004333, WALNUT_00028549, WALNUT_00026173, WALNUT_00013892, WALNUT_00027597, WALNUT_00001639, WALNUT_00024204,
WALNUT_00014745, WALNUT_00027634, WALNUT_00022603, WALNUT_00030559, WALNUT_00018046, WALNUT_00020117, WALNUT_00012372, WALNUT_00029060, WALNUT_00010127, WALNUT_00020571, WALNUT_00027377, WALNUT_00003738, WALNUT_00012787, WALNUT_00010249, WALNUT_00000886, WALNUT_00020181, WALNUT_00007171, WALNUT_00013459, WALNUT_00026870, WALNUT_00011193, WALNUT_00015965, WALNUT_00000037, WALNUT_00018822, WALNUT_00010068, WALNUT_00015107,
WALNUT_00025441, WALNUT_00025158, WALNUT_00023637, WALNUT_00008043, WALNUT_00030612, WALNUT_00022897, WALNUT_00022977, WALNUT_00021619, WALNUT_00017276, WALNUT_00000367, WALNUT_00006335, WALNUT_00007097, WALNUT_00009886, WALNUT_00008491, WALNUT_00006414, WALNUT_00004291, WALNUT_00020462, WALNUT_00023743, WALNUT_00012595, WALNUT_00024481, WALNUT_00021952, WALNUT_00021286, WALNUT_00019940, WALNUT_00021953, WALNUT_00006452,
WALNUT_00001204, WALNUT_00018325, WALNUT_00031678, WALNUT_00006289, WALNUT_00016427, WALNUT_00025108, WALNUT_00007851, WALNUT_00009224, WALNUT_00013189, WALNUT_00030919, WALNUT_00004497, WALNUT_00024631, WALNUT_00004648, WALNUT_00004002, WALNUT_00015626, WALNUT_00028844, WALNUT_00030343, WALNUT_00004926, WALNUT_00022625, WALNUT_00006009, WALNUT_00032240, WALNUT_00014702, WALNUT_00020039, WALNUT_00015963, WALNUT_00020053,
WALNUT_00005919, WALNUT_00015648, WALNUT_00012916, WALNUT_00029077, WALNUT_00016883, WALNUT_00014077, WALNUT_00021408, WALNUT_00029876, WALNUT_00014903, WALNUT_00019588, WALNUT_00015985, WALNUT_00022093, WALNUT_00007544, WALNUT_00001172, WALNUT_00013865, WALNUT_00010929, WALNUT_00016284, WALNUT_00029253, WALNUT_00019781, WALNUT_00009261, WALNUT_00008317, WALNUT_00027169, WALNUT_00003926, WALNUT_00007241, WALNUT_00011117,
WALNUT_00010706, WALNUT_00006193, WALNUT_00021935, WALNUT_00022747, WALNUT_00029888, WALNUT_00014972, WALNUT_00000839, WALNUT_00030010, WALNUT_00013592, WALNUT_00010621, WALNUT_00021507, WALNUT_00014220, WALNUT_00020282, WALNUT_00010047, WALNUT_00032352, WALNUT_00008618, WALNUT_00028396, WALNUT_00000499, WALNUT_00027385, WALNUT_00028236, WALNUT_00018732, WALNUT_00020004, WALNUT_00007937, WALNUT_00021899, WALNUT_00023471,
WALNUT_00031699, WALNUT_00006128, WALNUT_00029377, WALNUT_00013841, WALNUT_00008379, WALNUT_00022905, WALNUT_00012195, WALNUT_00024817, WALNUT_00028021, WALNUT_00001530, WALNUT_00025840, WALNUT_00007802, WALNUT_00000335, WALNUT_00021039, WALNUT_00029543, WALNUT_00015305, WALNUT_00011966, WALNUT_00015893, WALNUT_00026566, WALNUT_00017372, WALNUT_00006812, WALNUT_00009391, WALNUT_00017130, WALNUT_00027320, WALNUT_00018839,
WALNUT_00011528, WALNUT_00001819, WALNUT_00006260, WALNUT_00006972, WALNUT_00031305, WALNUT_00010034, WALNUT_00025932, WALNUT_00017562, WALNUT_00003952, WALNUT_00009328, WALNUT_00019124, WALNUT_00015313, WALNUT_00015880, WALNUT_00004487, WALNUT_00002092, WALNUT_00019799, WALNUT_00005865, WALNUT_00013254, WALNUT_00011678, WALNUT_00021824, WALNUT_00017175, WALNUT_00007169, WALNUT_00017035, WALNUT_00018081, WALNUT_00004138,
WALNUT_00017971, WALNUT_00008118, WALNUT_00002288, WALNUT_00005783, WALNUT_00010248, WALNUT_00006309, WALNUT_00019976, WALNUT_00025068, WALNUT_00021494, WALNUT_00018791, WALNUT_00012086, WALNUT_00009714, WALNUT_00011311, WALNUT_00003416, WALNUT_00031253, WALNUT_00026721, WALNUT_00020156, WALNUT_00022279, WALNUT_00009650, WALNUT_00002985, WALNUT_00008023, WALNUT_00012977, WALNUT_00003329, WALNUT_00010276, WALNUT_00010674,
WALNUT_00014413, WALNUT_00001094, WALNUT_00030052, WALNUT_00017468, WALNUT_00007816, WALNUT_00016104, WALNUT_00014660, WALNUT_00000495, WALNUT_00022368, WALNUT_00003483, WALNUT_00016316, WALNUT_00019392, WALNUT_00004538, WALNUT_00009027, WALNUT_00021936, WALNUT_00009715, WALNUT_00029561, WALNUT_00010668, WALNUT_00014809, WALNUT_00000287, WALNUT_00006669, WALNUT_00009791, WALNUT_00018779, WALNUT_00019004, WALNUT_00013458,
WALNUT_00020697, WALNUT_00003325, WALNUT_00026813, WALNUT_00028516, WALNUT_00022889, WALNUT_00019410, WALNUT_00018734, WALNUT_00018867, WALNUT_00016337, WALNUT_00028627, WALNUT_00017559, WALNUT_00010265, WALNUT_00021833, WALNUT_00005537, WALNUT_00014801, WALNUT_00019637, WALNUT_00013826, WALNUT_00007485, WALNUT_00028555, WALNUT_00018516, WALNUT_00008786, WALNUT_00023201, WALNUT_00025363, WALNUT_00008695, WALNUT_00012077,
WALNUT_00014881, WALNUT_00011671, WALNUT_00004175, WALNUT_00005849, WALNUT_00023616, WALNUT_00030199, WALNUT_00012567, WALNUT_00031196, WALNUT_00003060, WALNUT_00015158, WALNUT_00002185, WALNUT_00021224, WALNUT_00004721, WALNUT_00026012, WALNUT_00027618, WALNUT_00011105, WALNUT_00014417, WALNUT_00027932, WALNUT_00023902, WALNUT_00017977, WALNUT_00013500, WALNUT_00013219, WALNUT_00012189, WALNUT_00006245, WALNUT_00018984,
WALNUT_00000981, WALNUT_00014467, WALNUT_00021010, WALNUT_00008311, WALNUT_00026625, WALNUT_00007348, WALNUT_00028608, WALNUT_00023089, WALNUT_00020367, WALNUT_00020543, WALNUT_00028185, WALNUT_00020334, WALNUT_00008079, WALNUT_00008763, WALNUT_00025256, WALNUT_00013860, WALNUT_00006798, WALNUT_00013697, WALNUT_00015291, WALNUT_00005814, WALNUT_00008896, WALNUT_00015525, WALNUT_00026686, WALNUT_00008042, WALNUT_00032420,
WALNUT_00004602, WALNUT_00015286, WALNUT_00017403, WALNUT_00016439, WALNUT_00006946, WALNUT_00030607, WALNUT_00015947, WALNUT_00032162, WALNUT_00011136, WALNUT_00018756, WALNUT_00005781, WALNUT_00028452, WALNUT_00001443, WALNUT_00000193, WALNUT_00006282, WALNUT_00000633, WALNUT_00009056, WALNUT_00006611, WALNUT_00024308, WALNUT_00002198, WALNUT_00010939, WALNUT_00017286, WALNUT_00023619, WALNUT_00012696, WALNUT_00008882,
WALNUT_00023626, WALNUT_00003118, WALNUT_00015503, WALNUT_00019043, WALNUT_00020110, WALNUT_00004005, WALNUT_00011664, WALNUT_00011412, WALNUT_00009294, WALNUT_00011566, WALNUT_00026229, WALNUT_00020211, WALNUT_00026969, WALNUT_00003309, WALNUT_00006283, WALNUT_00023591, WALNUT_00026512, WALNUT_00000236, WALNUT_00017360, WALNUT_00024360, WALNUT_00022253, WALNUT_00010857, WALNUT_00017840, WALNUT_00013840, WALNUT_00005163,
WALNUT_00026616, WALNUT_00003451, WALNUT_00014400, WALNUT_00020075, WALNUT_00019302, WALNUT_00007243, WALNUT_00020830, WALNUT_00028271, WALNUT_00006189, WALNUT_00009541, WALNUT_00003413, WALNUT_00014125, WALNUT_00028256, WALNUT_00019523, WALNUT_00014555, WALNUT_00032113, WALNUT_00006387, WALNUT_00007283, WALNUT_00009572, WALNUT_00012477, WALNUT_00003165, WALNUT_00018879, WALNUT_00020642, WALNUT_00009753, WALNUT_00019905,
WALNUT_00022446, WALNUT_00003699, WALNUT_00031464, WALNUT_00008758, WALNUT_00023571, WALNUT_00010552, WALNUT_00008681, WALNUT_00022940, WALNUT_00022276, WALNUT_00028917, WALNUT_00024476, WALNUT_00006824, WALNUT_00021409, WALNUT_00009766, WALNUT_00003703, WALNUT_00028773, WALNUT_00030658, WALNUT_00016560, WALNUT_00025610, WALNUT_00011152, WALNUT_00018496, WALNUT_00006796, WALNUT_00001466, WALNUT_00001190, WALNUT_00022469,
WALNUT_00015248, WALNUT_00016321, WALNUT_00023119, WALNUT_00003012, WALNUT_00005339, WALNUT_00018149, WALNUT_00026198, WALNUT_00004160, WALNUT_00001936, WALNUT_00027936, WALNUT_00014539, WALNUT_00005816, WALNUT_00012580, WALNUT_00005854, WALNUT_00009381, WALNUT_00032265, WALNUT_00010505, WALNUT_00030167, WALNUT_00012857, WALNUT_00015009, WALNUT_00026653, WALNUT_00002340, WALNUT_00008318, WALNUT_00028671, WALNUT_00019042,
WALNUT_00025190, WALNUT_00004142, WALNUT_00020370, WALNUT_00002036, WALNUT_00003468, WALNUT_00011513, WALNUT_00013071, WALNUT_00002237, WALNUT_00011629, WALNUT_00016885, WALNUT_00029287, WALNUT_00029754, WALNUT_00002338, WALNUT_00012588, WALNUT_00009462, WALNUT_00012339, WALNUT_00007393, WALNUT_00013303, WALNUT_00001157, WALNUT_00020204, WALNUT_00000176, WALNUT_00010841, WALNUT_00025194, WALNUT_00019645, WALNUT_00017835,
WALNUT_00026835, WALNUT_00003369, WALNUT_00023748, WALNUT_00007380, WALNUT_00000403, WALNUT_00026286, WALNUT_00010194, WALNUT_00023594, WALNUT_00006297, WALNUT_00023001, WALNUT_00027384, WALNUT_00025179, WALNUT_00011157, WALNUT_00023292, WALNUT_00001565, WALNUT_00031156, WALNUT_00003758, WALNUT_00010259, WALNUT_00016678, WALNUT_00005622, WALNUT_00003782, WALNUT_00028494, WALNUT_00007207, WALNUT_00017774, WALNUT_00018644,
WALNUT_00018731, WALNUT_00016318, WALNUT_00006955, WALNUT_00004879, WALNUT_00004983, WALNUT_00027728, WALNUT_00016027, WALNUT_00025482, WALNUT_00011256, WALNUT_00012939, WALNUT_00002251, WALNUT_00022867, WALNUT_00008211, WALNUT_00014358, WALNUT_00021516, WALNUT_00011070, WALNUT_00007174, WALNUT_00001344, WALNUT_00018938, WALNUT_00006510, WALNUT_00000450, WALNUT_00024701, WALNUT_00014926, WALNUT_00025711, WALNUT_00026104,
WALNUT_00017218, WALNUT_00019191, WALNUT_00003893, WALNUT_00009828, WALNUT_00003174, WALNUT_00006958, WALNUT_00023158, WALNUT_00008362, WALNUT_00020052, WALNUT_00009330, WALNUT_00004421, WALNUT_00012501, WALNUT_00011693, WALNUT_00009665, WALNUT_00026935, WALNUT_00005073, WALNUT_00014861, WALNUT_00008329, WALNUT_00031707, WALNUT_00003194, WALNUT_00012671, WALNUT_00029106, WALNUT_00026749, WALNUT_00023208, WALNUT_00017779,
WALNUT_00009689, WALNUT_00013664, WALNUT_00013194, WALNUT_00004616, WALNUT_00005887, WALNUT_00018226, WALNUT_00003284, WALNUT_00010578, WALNUT_00023086, WALNUT_00021711, WALNUT_00019424, WALNUT_00018859, WALNUT_00021379, WALNUT_00020354, WALNUT_00024291, WALNUT_00022235, WALNUT_00008947, WALNUT_00020930, WALNUT_00005065, WALNUT_00005995, WALNUT_00028015, WALNUT_00004968, WALNUT_00006878, WALNUT_00030976, WALNUT_00012268,
WALNUT_00028575, WALNUT_00014468, WALNUT_00030773, WALNUT_00027750, WALNUT_00000195, WALNUT_00026097, WALNUT_00005827, WALNUT_00026018, WALNUT_00021714, WALNUT_00016129, WALNUT_00029188, WALNUT_00012968, WALNUT_00025607, WALNUT_00022455, WALNUT_00031497, WALNUT_00016844, WALNUT_00000934, WALNUT_00025478, WALNUT_00005578, WALNUT_00008694, WALNUT_00014688, WALNUT_00024568, WALNUT_00012209, WALNUT_00023839, WALNUT_00021378,
WALNUT_00007984, WALNUT_00030677, WALNUT_00001346, WALNUT_00007775, WALNUT_00029013, WALNUT_00030872, WALNUT_00023756, WALNUT_00001260, WALNUT_00003316, WALNUT_00003261, WALNUT_00014839, WALNUT_00021775, WALNUT_00011563, WALNUT_00017274, WALNUT_00006436, WALNUT_00022906, WALNUT_00002993, WALNUT_00031836, WALNUT_00009682, WALNUT_00026110, WALNUT_00018750, WALNUT_00013936, WALNUT_00004193, WALNUT_00018846, WALNUT_00030970,
WALNUT_00029099, WALNUT_00014006, WALNUT_00008958, WALNUT_00007689, WALNUT_00011255, WALNUT_00001156, WALNUT_00010338, WALNUT_00004594, WALNUT_00018566, WALNUT_00016911, WALNUT_00026503, WALNUT_00025001, WALNUT_00020612, WALNUT_00018865, WALNUT_00016951, WALNUT_00011755, WALNUT_00015394, WALNUT_00024844, WALNUT_00009920, WALNUT_00000131, WALNUT_00029144, WALNUT_00007497, WALNUT_00007987, WALNUT_00032276, WALNUT_00009327,
WALNUT_00010546, WALNUT_00031207, WALNUT_00005767, WALNUT_00012136, WALNUT_00018330, WALNUT_00010378, WALNUT_00010294, WALNUT_00010738, WALNUT_00005035, WALNUT_00016505, WALNUT_00021866, WALNUT_00007296, WALNUT_00006274, WALNUT_00014668, WALNUT_00013372, WALNUT_00008359, WALNUT_00000669, WALNUT_00015845, WALNUT_00031482, WALNUT_00006226, WALNUT_00005021, WALNUT_00011712, WALNUT_00021971, WALNUT_00025139, WALNUT_00017724
